Organism: Petunia axillaris
Source: MapMan bin assignment (PLAZA 5.0)

Phosphoglycerate dehydrogenase (3):
Peaxi162Scf00003g02445, Peaxi162Scf00038g02432, Peaxi162Scf00152g00234

Phosphoserine aminotransferase (1):
Peaxi162Scf01446g00005

Phosphoserine phosphatase (2):
Peaxi162Scf00086g01110, Peaxi162Scf00481g00631

MapMan bin: Amino acid metabolism > biosynthesis > serine family > non-photorespiratory serine
Identifier: 4.1.4.1
Parent bin: Amino acid metabolism > biosynthesis > serine family
Child terms with annotated genes: Amino acid metabolism > biosynthesis > serine family > non-photorespiratory serine > phosphoglycerate dehydrogenase (3); Amino acid metabolism > biosynthesis > serine family > non-photorespiratory serine > phosphoserine aminotransferase (1); Amino acid metabolism > biosynthesis > serine family > non-photorespiratory serine > phosphoserine phosphatase (2)
